Organism: Lolium perenne
Source: MapMan bin assignment (PLAZA 5.0)

Small component SAE1 (1):
V3.Lp_chr2_0G11304

MapMan bin: Protein homeostasis > ubiquitin-proteasome system > ubiquitin-fold protein conjugation > SUMO conjugation (sumoylation) > SUMO activating E1 heterodimer
Identifier: 19.2.2.2.2
Parent bin: Protein homeostasis > ubiquitin-proteasome system > ubiquitin-fold protein conjugation > SUMO conjugation (sumoylation)
Child terms with annotated genes: Protein homeostasis > ubiquitin-proteasome system > ubiquitin-fold protein conjugation > SUMO conjugation (sumoylation) > SUMO activating E1 heterodimer > small component SAE1 (1)
